Organism: Rhodococcus wratislaviensis NBRC 100605. Proteins placed by automatic annotation (unreviewed entries).

Sub-pathway: L-homocysteine from S-adenosyl-L-homocysteine
Step 1 of 1: adenosylhomocysteinase (EC 3.13.2.1). Genes: ahcY (RW1_097_00290, X0QHY3)
  S-adenosyl-L-homocysteine + H2O = L-homocysteine + adenosine [RHEA:21708]

Pathway: L-homocysteine biosynthesis (amino-acid biosynthesis) in Rhodococcus wratislaviensis NBRC 100605.
